A KEGG organism pathway
Organism: Bartonella apis (Prokaryotes > Bacteria > Alphaproteobacteria > Bartonella)
The steps and any description are KEGG's general ones. This genome's genes are matched to them by orthology.

Reaction sequence 1:
(1) D-Fructose 6-phosphate + D-Glyceraldehyde 3-phosphate <=> D-Erythrose 4-phosphate + D-Xylulose 5-phosphate (R01067, EC 2.2.1.1). Catalysed by transketolase: BBC0122_022800.
(2) D-Erythrose 4-phosphate + D-Fructose 6-phosphate <=> Sedoheptulose 7-phosphate + D-Glyceraldehyde 3-phosphate. Sedoheptulose 7-phosphate + D-Glyceraldehyde 3-phosphate <=> D-Erythrose 4-phosphate + D-Fructose 6-phosphate (R08575, EC 2.2.1.2). Catalysed by transaldolase: BBC0122_023210.
(3) Sedoheptulose 7-phosphate + D-Glyceraldehyde 3-phosphate <=> D-Ribose 5-phosphate + D-Xylulose 5-phosphate (R01641, EC 2.2.1.1). Catalysed by transketolase: BBC0122_022800.
(4) D-Xylulose 5-phosphate <=> D-Ribulose 5-phosphate. D-Ribulose 5-phosphate <=> D-Xylulose 5-phosphate (R01529, EC 5.1.3.1). Catalysed by ribulose-phosphate 3-epimerase: BBC0122_012550.
(5) D-Ribulose 5-phosphate <=> D-Ribose 5-phosphate. D-Ribose 5-phosphate <=> D-Ribulose 5-phosphate (R01056, EC 5.3.1.6). Catalysed by ribose 5-phosphate isomerase A: BBC0122_010930.

Reaction sequence 2:
(1) beta-D-Glucose 6-phosphate => D-Glucono-1,5-lactone 6-phosphate. beta-D-Glucose 6-phosphate + NADP+ <=> D-Glucono-1,5-lactone 6-phosphate + NADPH + H+ (R02736, EC 1.1.1.363, 1.1.1.49). Catalysed by glucose-6-phosphate 1-dehydrogenase: BBC0122_021420.
(2) D-Glucono-1,5-lactone 6-phosphate => 6-Phospho-D-gluconate. D-Glucono-1,5-lactone 6-phosphate + H2O <=> 6-Phospho-D-gluconate (R02035, EC 3.1.1.31). Catalysed by 6-phosphogluconolactonase: BBC0122_021410.
(3) 6-Phospho-D-gluconate => 2-Dehydro-3-deoxy-6-phospho-D-gluconate. 6-Phospho-D-gluconate <=> 2-Dehydro-3-deoxy-6-phospho-D-gluconate + H2O (R02036, EC 4.2.1.12). Catalysed by phosphogluconate dehydratase: BBC0122_021400.
(4) 2-Dehydro-3-deoxy-6-phospho-D-gluconate <=> D-Glyceraldehyde 3-phosphate + Pyruvate (R05605, EC 4.1.2.14). Catalysed by 2-dehydro-3-deoxyphosphogluconate aldolase / (4S)-4-hydroxy-2-oxoglutarate aldolase: BBC0122_020800.

Reaction sequence 3 (genes listed for only part of it):
(1) beta-D-Glucose 6-phosphate => D-Glucono-1,5-lactone 6-phosphate. Reaction R02736 (BBC0122_021420), as in step 1 of reaction sequence 2. Alternatively: beta-D-Glucose 6-phosphate + NAD+ <=> D-Glucono-1,5-lactone 6-phosphate + NADH + H+ (R10907, EC 1.1.1.363). Catalysed by glucose-6-phosphate 1-dehydrogenase: BBC0122_021420.
(2) D-Glucono-1,5-lactone 6-phosphate => 6-Phospho-D-gluconate. Reaction R02035 (BBC0122_021410), as in step 2 of reaction sequence 2.
(3) 6-Phospho-D-gluconate => D-Ribulose 5-phosphate. Reaction R01528 or R10221. No gene is listed for this step.
(4) D-Ribulose 5-phosphate <=> D-Xylulose 5-phosphate. Reaction R01529 (BBC0122_012550), as in step 4 of reaction sequence 1.
(5) From the product of step 3: D-Ribulose 5-phosphate <=> D-Ribose 5-phosphate. Reaction R01056 (BBC0122_010930), as in step 5 of reaction sequence 1.
(6) D-Ribose 5-phosphate + D-Xylulose 5-phosphate <=> Sedoheptulose 7-phosphate + D-Glyceraldehyde 3-phosphate. Reaction R01641 (BBC0122_022800), as in step 3 of reaction sequence 1.
(7) Sedoheptulose 7-phosphate + D-Glyceraldehyde 3-phosphate <=> D-Erythrose 4-phosphate + D-Fructose 6-phosphate. Reaction R08575 (BBC0122_023210), as in step 2 of reaction sequence 1.
(8) D-Erythrose 4-phosphate + D-Xylulose 5-phosphate <=> D-Fructose 6-phosphate + D-Glyceraldehyde 3-phosphate. Reaction R01067 (BBC0122_022800), as in step 1 of reaction sequence 1.
(9) D-Fructose 6-phosphate <=> alpha-D-Glucose 6-phosphate. alpha-D-Glucose 6-phosphate <=> D-Fructose 6-phosphate (R13199, EC 5.3.1.9). Catalysed by glucose-6-phosphate isomerase: BBC0122_016950.
(10) alpha-D-Glucose 6-phosphate <=> beta-D-Glucose 6-phosphate (R02739, EC 5.3.1.9). Catalysed by glucose-6-phosphate isomerase: BBC0122_016950.

Further reactions:
* D-Fructose 6-phosphate => D-Fructose 1,6-bisphosphate. ATP + D-Fructose 6-phosphate <=> ADP + D-Fructose 1,6-bisphosphate (R00756, EC 2.7.1.11). Catalysed by 6-phosphofructokinase 2: BBC0122_011890.
* D-Fructose 1,6-bisphosphate <=> D-Glyceraldehyde 3-phosphate. D-Fructose 1,6-bisphosphate <=> Glycerone phosphate + D-Glyceraldehyde 3-phosphate (R01068, EC 4.1.2.13). Catalysed by fructose-bisphosphate aldolase, class I: BBC0122_022770.
* D-Ribose 5-phosphate <=> 5-Phospho-alpha-D-ribose 1-diphosphate. ATP + D-Ribose 5-phosphate <=> AMP + 5-Phospho-alpha-D-ribose 1-diphosphate (R01049, EC 2.7.6.1). Catalysed by ribose-phosphate pyrophosphokinase: BBC0122_016440.
* D-Fructose 1,6-bisphosphate => D-Fructose 6-phosphate. D-Fructose 1,6-bisphosphate + H2O <=> D-Fructose 6-phosphate + Orthophosphate (R00762, EC 3.1.3.11). Catalysed by fructose-1,6-bisphosphatase II / sedoheptulose-1,7-bisphosphatase: BBC0122_012310.
* alpha-D-Glucose 6-phosphate <=> beta-D-Fructose 6-phosphate (R02740, EC 5.3.1.9). Catalysed by glucose-6-phosphate isomerase: BBC0122_016950.
* D-Gluconic acid => 2-Keto-D-gluconic acid. D-Gluconic acid + FAD <=> 2-Keto-D-gluconic acid + FADH2 (R01741, EC 1.1.99.3). Catalysed by gluconate 2-dehydrogenase alpha chain: BBC0122_003900, BBC0122_024070; gluconate 2-dehydrogenase gamma chain: BBC0122_003890, BBC0122_024080.
* D-Glycerate => 2-Phospho-D-glycerate. D-Glycerate + ATP <=> 2-Phospho-D-glycerate + ADP (R08572, EC 2.7.1.165). Catalysed by glycerate 2-kinase: BBC0122_022370.
* alpha-D-Ribose 1-phosphate <=> D-Ribose 5-phosphate (R01057, EC 5.4.2.2). Catalysed by phosphoglucomutase: BBC0122_004870.
* D-Ribose 1,5-bisphosphate => 5-Phospho-alpha-D-ribose 1-diphosphate. D-Ribose 1,5-bisphosphate + ATP <=> 5-Phospho-alpha-D-ribose 1-diphosphate + ADP (R06836, EC 2.7.4.23). Catalysed by ribose 1,5-bisphosphokinase: BBC0122_005590.

Name of this pathway: Pentose phosphate pathway - Bartonella apis
KEGG pathway bapi00030
Class: Metabolism > Carbohydrate metabolism

The pentose phosphate pathway is a process of glucose turnover that produces NADPH as reducing equivalents and pentoses as essential parts of nucleotides. There are two different phases in the pathway. One is irreversible oxidative phase in which glucose-6P is converted to ribulose-5P by oxidative decarboxylation, and NADPH is generated. The other is reversible non-oxidative phase in which phosphorylated sugars are interconverted to generate xylulose-5P, ribulose-5P, and ribose-5P. Phosphoribosyl pyrophosphate (PRPP) formed from ribose-5P is an activated compound used in the biosynthesis of histidine and purine/pyrimidine nucleotides. This pathway map also shows the Entner-Doudoroff pathway where 6-P-gluconate is dehydrated and then cleaved into pyruvate and glyceraldehyde-3P.

Modules complete in this genome:
* PRPP biosynthesis, ribose-5P => PRPP (M00005)
* Pentose phosphate pathway, non-oxidative phase, fructose-6P => ribose-5P (M00007)
* Entner-Doudoroff pathway, glucose-6P => glyceraldehyde-3P + pyruvate (M00008)
